Pathway: Cysteine and methionine metabolism - Amycolatopsis sp. YIM 10
KEGG pathway amyy00270
Organism: Amycolatopsis sp. YIM 10 (Prokaryotes > Bacteria > Actinomycetota > Amycolatopsis)
The steps and any description are KEGG's general ones. This genome's genes are matched to them by orthology.
Class: Metabolism > Amino acid metabolism

## Methionine degradation (module M00035, complete in this genome)
(1) L-Methionine => S-Adenosyl-L-methionine. Orthophosphate + Diphosphate + S-Adenosyl-L-methionine <=> ATP + L-Methionine + H2O (R00177, EC 2.5.1.6). Catalysed by S-adenosylmethionine synthetase: metK (YIM_17875).
(2) S-Adenosyl-L-methionine => S-Adenosyl-L-homocysteine. S-Adenosyl-L-methionine + DNA cytosine <=> S-Adenosyl-L-homocysteine + 5-Methylcytosine in DNA (R04858, EC 2.1.1.37). Catalysed by DNA (cytosine-5)-methyltransferase 1: ydiP2 (YIM_44775), aplIM1 (YIM_01545), ydiP1 (YIM_07770), aplIM2 (YIM_21710).
(3) S-Adenosyl-L-homocysteine => L-Homocysteine. S-Adenosyl-L-homocysteine + H2O <=> Adenosine + L-Homocysteine (R00192, EC 3.13.2.1). Catalysed by adenosylhomocysteinase: ahcY2 (YIM_41090), ahcY1 (YIM_05520).
(4) L-Serine + L-Homocysteine => L-Cystathionine. L-Serine + L-Homocysteine <=> L-Cystathionine + H2O (R01290, EC 4.2.1.22). Catalysed by cystathionine beta-synthase: cbs (YIM_05015).

## Cysteine biosynthesis, serine => cysteine (module M00021, complete in this genome)
(1) L-Serine <=> O-Acetyl-L-serine. L-Serine + Acetyl-CoA <=> O-Acetyl-L-serine + CoA (R00586, EC 2.3.1.30). Catalysed by serine O-acetyltransferase: cysE (YIM_41075).
(2) O-Acetyl-L-serine + Hydrogen sulfide => L-Cysteine. O-Acetyl-L-serine + Hydrogen sulfide <=> L-Cysteine + Acetate (R00897, EC 2.5.1.47). Catalysed by cysteine synthase: cysK1 (YIM_40905), sbnA6 (YIM_45195), cysM1 (YIM_12855).

## Methionine salvage pathway (module M00034, partly present)
(1) L-Methionine => S-Adenosyl-L-methionine. Reaction R00177 (metK), as in step 1 of module M00035.
(2) S-Adenosyl-L-methionine => S-Adenosylmethioninamine. S-Adenosyl-L-methionine + H+ <=> S-Adenosylmethioninamine + CO2 (R00178, EC 4.1.1.50). Catalysed by S-adenosylmethionine decarboxylase: speH (YIM_14300).
(3) S-Adenosylmethioninamine => 5'-Methylthioadenosine. S-Adenosylmethioninamine + Putrescine <=> 5'-Methylthioadenosine + Spermidine (R01920, EC 2.5.1.16). Catalysed by spermidine synthase: speE1 (YIM_14295), speE2 (YIM_31005).
(4) 5'-Methylthioadenosine => 5-Methylthio-D-ribose. Reaction R01401. No gene is listed for this step.
(5) 5-Methylthio-D-ribose => S-Methyl-5-thio-D-ribose 1-phosphate. Reaction R04143. No gene is listed for this step.
* Alternative to steps 4-5: 5'-Methylthioadenosine => S-Methyl-5-thio-D-ribose 1-phosphate. 5'-Methylthioadenosine + Orthophosphate <=> Adenine + S-Methyl-5-thio-D-ribose 1-phosphate (R01402, EC 2.4.2.28). Catalysed by purine-nucleoside/S-methyl-5'-thioadenosine phosphorylase / adenosine deaminase: yfiH (YIM_13960).
(6) S-Methyl-5-thio-D-ribose 1-phosphate <=> S-Methyl-5-thio-D-ribulose 1-phosphate (R04420, EC 5.3.1.23). Catalysed by methylthioribose-1-phosphate isomerase: mtnA1 (YIM_40135), mtnA2 (YIM_42975).
(7) S-Methyl-5-thio-D-ribulose 1-phosphate => 2,3-Diketo-5-methylthiopentyl-1-phosphate. S-Methyl-5-thio-D-ribulose 1-phosphate <=> 2,3-Diketo-5-methylthiopentyl-1-phosphate + H2O (R07392, EC 4.2.1.109). Catalysed by methylthioribulose-1-phosphate dehydratase: mtnB (YIM_42985).
(8) 2,3-Diketo-5-methylthiopentyl-1-phosphate => 2-Hydroxy-3-keto-5-methylthiopentenyl-1-phosphate. Reaction R07393. No gene is listed for this step.
(9) 2-Hydroxy-3-keto-5-methylthiopentenyl-1-phosphate => 1,2-Dihydroxy-5-(methylthio)pent-1-en-3-one. Reaction R07394. No gene is listed for this step.
* Alternative to steps 8-9: 2,3-Diketo-5-methylthiopentyl-1-phosphate => 1,2-Dihydroxy-5-(methylthio)pent-1-en-3-one. 2,3-Diketo-5-methylthiopentyl-1-phosphate + H2O <=> 1,2-Dihydroxy-5-(methylthio)pent-1-en-3-one + Orthophosphate (R07395, EC 3.1.3.77). Catalysed by enolase-phosphatase E1: mtnC (YIM_42980).
(10) 1,2-Dihydroxy-5-(methylthio)pent-1-en-3-one => 4-Methylthio-2-oxobutanoic acid. 1,2-Dihydroxy-5-(methylthio)pent-1-en-3-one + Oxygen <=> 4-Methylthio-2-oxobutanoic acid + Formate (R07364, EC 1.13.11.54). Catalysed by 1,2-dihydroxy-3-keto-5-methylthiopentene dioxygenase: mtnD (YIM_42990).
(11) 4-Methylthio-2-oxobutanoic acid => L-Methionine. Reaction R07396 or R12507. No gene is listed for this step.

## Methionine biosynthesis, aspartate => homoserine => methionine (module M00017, partly present)
(1) L-Aspartate => 4-Phospho-L-aspartate. ATP + L-Aspartate <=> ADP + 4-Phospho-L-aspartate (R00480, EC 2.7.2.4). Catalysed by aspartate kinase: ask (YIM_02055).
(2) 4-Phospho-L-aspartate => L-Aspartate 4-semialdehyde. L-Aspartate 4-semialdehyde + Orthophosphate + NADP+ <=> 4-Phospho-L-aspartate + NADPH + H+ (R02291, EC 1.2.1.11). Catalysed by aspartate-semialdehyde dehydrogenase: asd (YIM_02060).
(3) L-Aspartate 4-semialdehyde <=> L-Homoserine. L-Homoserine + NAD+ <=> L-Aspartate 4-semialdehyde + NADH + H+ (R01773, EC 1.1.1.3). Catalysed by homoserine dehydrogenase: hom (YIM_06280). Alternatively: L-Homoserine + NADP+ <=> L-Aspartate 4-semialdehyde + NADPH + H+ (R01775, EC 1.1.1.3). Catalysed by homoserine dehydrogenase: hom.
(4) L-Homoserine <=> O-Succinyl-L-homoserine. Succinyl-CoA + L-Homoserine <=> CoA + O-Succinyl-L-homoserine (R01777, EC 2.3.1.46). Catalysed by homoserine O-acetyltransferase/O-succinyltransferase: metX (YIM_05820).
(5) O-Succinyl-L-homoserine => L-Cystathionine. O-Succinyl-L-homoserine + L-Cysteine <=> L-Cystathionine + Succinate (R03260, EC 2.5.1.48). Catalysed by cystathionine gamma-synthase: metB (YIM_05040), metC (YIM_00260).
(6) From the product of step 3: L-Homoserine => O-Phospho-L-homoserine. ATP + L-Homoserine <=> ADP + O-Phospho-L-homoserine (R01771, EC 2.7.1.39). Catalysed by homoserine kinase: thrB (YIM_06290).
(7) O-Phospho-L-homoserine => L-Cystathionine. Reaction R13363. No gene is listed for this step.
(8) L-Cystathionine => L-Homocysteine. Reaction R01286. No gene is listed for this step.
(9) L-Homocysteine => L-Methionine. 5-Methyltetrahydrofolate + L-Homocysteine <=> Tetrahydrofolate + L-Methionine (R00946, EC 2.1.1.13). Catalysed by 5-methyltetrahydrofolate--homocysteine methyltransferase: metH1 (YIM_27390), metH2 (YIM_36155). Alternatively: 5-Methyltetrahydropteroyltri-L-glutamate + L-Homocysteine <=> Tetrahydropteroyltri-L-glutamate + L-Methionine (R04405, EC 2.1.1.14). Catalysed by 5-methyltetrahydropteroyltriglutamate--homocysteine methyltransferase: metE1 (YIM_18315).

## Further reactions
* L-Methionine => Methanethiol. L-Methionine + H2O <=> Methanethiol + Ammonia + 2-Oxobutanoate (R00654, EC 4.4.1.11). Catalysed by methionine-gamma-lyase: mccB (YIM_36200).
* Methanethiol => L-Methionine. O-Acetyl-L-homoserine + Methanethiol <=> L-Methionine + Acetate (R00651, EC 2.5.1.49). Catalysed by O-acetylhomoserine (thiol)-lyase: mdeA1 (YIM_05815), mdeA2 (YIM_11260).
* 5'-Methylthioadenosine => 5'-S-Methyl-5'-thioinosine. 5'-Methylthioadenosine + H2O <=> 5'-S-Methyl-5'-thioinosine + Ammonia (R09660, EC 3.5.4.31). Catalysed by 5-methylthioadenosine/S-adenosylhomocysteine deaminase: mtaD (YIM_47490).
* 1,2-Dihydroxy-5-(methylthio)pent-1-en-3-one => 3-(Methylthio)propanoate. 1,2-Dihydroxy-5-(methylthio)pent-1-en-3-one + Oxygen <=> 3-(Methylthio)propanoate + Formate + CO (R07363, EC 1.13.11.53). Catalysed by 1,2-dihydroxy-3-keto-5-methylthiopentene dioxygenase: mtnD.
* L-Homocysteine => L-Methionine. S-Methyl-L-methionine + L-Homocysteine <=> 2 L-Methionine (R11063, EC 2.1.1.10). Catalysed by homocysteine S-methyltransferase: mmuM (YIM_19375).
* S-Inosyl-L-homocysteine => S-Adenosyl-L-homocysteine. S-Adenosyl-L-homocysteine + H2O <=> S-Inosyl-L-homocysteine + Ammonia (R00193, EC 3.5.4.28). Catalysed by 5-methylthioadenosine/S-adenosylhomocysteine deaminase: mtaD.
* L-Homoserine => O-Acetyl-L-homoserine. Acetyl-CoA + L-Homoserine <=> CoA + O-Acetyl-L-homoserine (R01776, EC 2.3.1.31). Catalysed by homoserine O-acetyltransferase/O-succinyltransferase: metX.
* O-Acetyl-L-homoserine => L-Homocysteine. O-Acetyl-L-homoserine + Hydrogen sulfide <=> L-Homocysteine + Acetate (R01287, EC 2.5.1.49). Catalysed by O-acetylhomoserine (thiol)-lyase: mdeA1, mdeA2.
* O-Acetyl-L-homoserine => L-Homocysteine. O-Acetyl-L-homoserine + Thiosulfate + Thioredoxin + H+ <=> L-Homocysteine + Sulfite + Thioredoxin disulfide + Acetate (R02026). Catalysed by cystathionine gamma-synthase: metB, metC; O-acetylhomoserine (thiol)-lyase: mdeA1, mdeA2.
* O-Acetyl-L-homoserine => L-Cystathionine. O-Acetyl-L-homoserine + L-Cysteine <=> L-Cystathionine + Acetate (R03217, EC 2.5.1.48). Catalysed by cystathionine gamma-synthase: metB, metC.
* O-Succinyl-L-homoserine => 2-Oxobutanoate. O-Succinyl-L-homoserine + H2O <=> 2-Oxobutanoate + Succinate + Ammonia (R00999, EC 2.5.1.48). Catalysed by cystathionine gamma-synthase: metB, metC.
* 2-Oxobutanoate <=> (S)-2-Aminobutanoate. (S)-2-Aminobutanoate + 2-Oxoglutarate <=> 2-Oxobutanoate + L-Glutamate (R10991, EC 2.6.1.42). Catalysed by branched-chain amino acid aminotransferase: ilvE (YIM_12255).
* (S)-2-Aminobutanoate => gamma-L-Glutamyl-L-2-aminobutyrate. ATP + L-Glutamate + (S)-2-Aminobutanoate <=> ADP + Orthophosphate + gamma-L-Glutamyl-L-2-aminobutyrate (R10993, EC 6.3.2.2). Catalysed by glutamate---cysteine ligase: gshA (YIM_27660).
* O-Succinyl-L-homoserine => L-Homocysteine. O-Succinyl-L-homoserine + Hydrogen sulfide <=> L-Homocysteine + Succinate (R01288, EC 2.5.1.48). Catalysed by cystathionine gamma-synthase: metB, metC.
* 3-Sulfino-L-alanine => 3-Sulfinylpyruvate. 3-Sulfino-L-alanine + 2-Oxoglutarate <=> 3-Sulfinylpyruvate + L-Glutamate (R02619, EC 2.6.1.1). Catalysed by aspartate aminotransferase: aspC1 (YIM_25250), YIM_44565.
* Mercaptopyruvate => Pyruvate. Mercaptopyruvate + Thioredoxin <=> Hydrogen sulfide + Pyruvate + Thioredoxin disulfide (R03105, EC 2.8.1.2). Catalysed by thiosulfate/3-mercaptopyruvate sulfurtransferase: YIM_46290, sseA (YIM_13780).
* L-Cysteine <=> Mercaptopyruvate. L-Cysteine + 2-Oxoglutarate <=> Mercaptopyruvate + Glutamate (R00896, EC 2.6.1.1). Catalysed by aspartate aminotransferase: aspC1, YIM_44565.
* L-Cysteate <=> 3-Sulfopyruvate. L-Cysteate + 2-Oxoglutarate <=> 3-Sulfopyruvate + L-Glutamate (R02433, EC 2.6.1.1). Catalysed by aspartate aminotransferase: aspC1, YIM_44565.
* D-Cysteine => Pyruvate. D-Cysteine + H2O <=> Hydrogen sulfide + Ammonia + Pyruvate (R01874, EC 4.4.1.15). Catalysed by D-cysteine desulfhydrase: dcyD2 (YIM_45655).
* L-Serine => Dehydroalanine. L-Serine <=> Dehydroalanine + H2O (R00590, EC 4.3.1.17). Catalysed by L-serine dehydratase: sdaB (YIM_10615), sdaA (YIM_25565).
* O-Phospho-L-serine <=> 3-Phosphonooxypyruvate. O-Phospho-L-serine + 2-Oxoglutarate <=> 3-Phosphonooxypyruvate + L-Glutamate (R04173, EC 2.6.1.52). Catalysed by phosphoserine aminotransferase: serC (YIM_03790).
* 3-Phosphonooxypyruvate <=> 3-Phospho-D-glycerate. 3-Phospho-D-glycerate + NAD+ <=> 3-Phosphonooxypyruvate + NADH + H+ (R01513, EC 1.1.1.95). Catalysed by D-3-phosphoglycerate dehydrogenase / 2-oxoglutarate reductase: serA1 (YIM_09690), yoaD (YIM_41185).
* O-Phospho-L-serine => L-Cysteine. O-Phospho-L-serine + Hydrogen sulfide <=> L-Cysteine + Orthophosphate (R07274, EC 2.5.1.47). Catalysed by cysteine synthase: cysK1, sbnA6, cysM1.
* O-Phospho-L-serine => S-Sulfo-L-cysteine. O-Phospho-L-serine + Thiosulfate <=> S-Sulfo-L-cysteine + Orthophosphate (R12092, EC 2.8.5.1). Catalysed by S-sulfo-L-cysteine synthase (3-phospho-L-serine-dependent): sbnA1 (YIM_22540), sbnA5 (YIM_35370).
* 1-Aminocyclopropane-1-carboxylate => 2-Oxobutanoate. 1-Aminocyclopropane-1-carboxylate + H2O <=> 2-Oxobutanoate + Ammonia (R00997, EC 3.5.99.7). Catalysed by 1-aminocyclopropane-1-carboxylate deaminase: dcyD1 (YIM_28185), acdS (YIM_31550).
* (2R)-3-Sulfolactate <=> 3-Sulfopyruvate. (2R)-3-Sulfolactate + NAD+ <=> 3-Sulfopyruvate + NADH + H+ (R07136, EC 1.1.1.37). Catalysed by malate dehydrogenase: mdh1 (YIM_24290).

## Modules complete in this genome
* Cysteine biosynthesis, serine => cysteine (M00021)
* Methionine degradation (M00035)
